A KEGG organism pathway
Organism: Conexibacter woesei (Prokaryotes > Bacteria > Actinomycetota > Conexibacter)
Derived from the reference map by orthology, which does not show that the pathway is active here.

[Interactions and regulation (reference wiring, genes placed by orthology)]
  Key: -> activation, -| inhibition, => induced expression, =| repressed expression, --- binding, -+- dissociation, ..> indirect effect, -/- lost interaction, ... state change.
  Cwoe_3285 [moaD] group (Cwoe_3285 [moaD], Cwoe_3192 [moaD], Cwoe_1845 [moaD], Cwoe_5522 [moaX]) --- Cwoe_1844 [moeZR]
  Cwoe_3285 [moaD] group -> Cwoe_5522 [moaX]

[Genes]
  Cwoe_4474: Rhodanese domain protein [K01011; EC 2.8.1.1, 2.8.1.2]
  Cwoe_5604: Rhodanese domain protein [K01011; EC 2.8.1.1, 2.8.1.2]
  Cwoe_4065: Rhodanese domain protein [K01011; EC 2.8.1.1, 2.8.1.2]
  Cwoe_3019: tRNA(5-methylaminomethyl-2-thiouridylate)-methyl transferase [K00566; EC 2.8.1.13]
  Cwoe_4200: molybdenum cofactor biosynthesis protein A [K03639; EC 4.1.99.22]
  Cwoe_3285: thiamineS protein [K03636]
  Cwoe_3192: MoaD family protein [K03636]
  Cwoe_1845: thiamineS protein [K03636]
  Cwoe_5522: molybdopterin converting factor, subunit 1 [K21142; EC 2.8.1.12]
  Cwoe_1844: UBA/THIF-type NAD/FAD binding protein [K21147; EC 2.7.7.80, 2.7.7.-, 2.8.1.11, 2.8.1.-]
  Cwoe_5872: molybdenum cofactor biosynthesis protein C [K03637; EC 4.6.1.17]
  Cwoe_0774: thiamine biosynthesis protein ThiS [K03154]
  Cwoe_1846: cysteine synthase [K21148; EC 2.5.1.113]
  Cwoe_1850: Mov34/MPN/PAD-1 family protein [K21140; EC 3.13.1.6]

The pathway described above: Sulfur relay system - Conexibacter woesei
KEGG pathway cwo04122
Class: Genetic Information Processing > Folding, sorting and degradation

Ubiquitin and ubiquitin-like proteins (Ubls) are signalling messengers that control many cellular functions, such as cell proliferation, apoptosis, and DNA repair. It is suggested that Ub-protein modification evolved from prokaryotic sulfurtransfer systems. Molybdenum cofactor (Moco) and thiamin are sulfur-containing cofactors whose biosynthesis includes a key sulfur transfer step that uses unique sulfur carrier proteins, MoaD and ThiS. Ubiquitin, MoaD, and ThiS are all structurally related proteins whose C-termini are activated through adenylation by homologous E1-like enzymes. s2T biosynthesis may share similar chemistry with Moco and thiamin synthesis. In Saccharomyces cerevisiae, Urm1 and Uba4 function as part of a ubl protein conjugation system, though they have sequence homology to bacterial sulfur-transfer enzymes and the ability to function in sulfur transfer.
